A KEGG organism pathway
Organism: Acidimicrobium ferrooxidans (Prokaryotes > Bacteria > Actinomycetota > Acidimicrobium)
Genes are placed on KEGG's reference pathway by orthology. The organism may not use every step.
Only part of this genome's gene assignments is listed here.

[Reaction sequence 1 (genes listed for only part of it)]
Step 1: Geranylgeranyl diphosphate => Prephytoene diphosphate. 2 Geranylgeranyl diphosphate <=> Diphosphate + Prephytoene diphosphate (R02065, EC 2.5.1.32). Catalysed by 15-cis-phytoene synthase: Afer_0469.
Step 2: Prephytoene diphosphate => 15-cis-Phytoene. Prephytoene diphosphate <=> Diphosphate + 15-cis-Phytoene (R04218, EC 2.5.1.32). Catalysed by 15-cis-phytoene synthase: Afer_0469.
Step 3: 15-cis-Phytoene => 15,9'-dicis-Phytofluene. Reaction R09653.
Step 4: 15,9'-dicis-Phytofluene => 9,15,9'-tricis-zeta-Carotene. Reaction R09654.
Step 5: 9,15,9'-tricis-zeta-Carotene => 9,9'-dicis-zeta-Carotene. Reaction R09655.
Step 6: 9,9'-dicis-zeta-Carotene => 7,9,9'-tricis-Neurosporene. Reaction R09656.
Step 7: 7,9,9'-tricis-Neurosporene => 7,9,7',9'-tetracis-Lycopene. Reaction R09658.
Step 8: 7,9,7',9'-tetracis-Lycopene => Lycopene. Reaction R07512.
Step 9: From the product of step 2: 15-cis-Phytoene => all-trans-Phytofluene. 15-cis-Phytoene + Acceptor <=> all-trans-Phytofluene + Reduced acceptor (R09692, EC 1.3.99.28, 1.3.99.29, 1.3.99.31). Catalysed by phytoene desaturase: Afer_0470.
Step 10: all-trans-Phytofluene => all-trans-zeta-Carotene. all-trans-Phytofluene + Acceptor <=> all-trans-zeta-Carotene + Reduced acceptor (R04787, EC 1.3.99.28, 1.3.99.29, 1.3.99.31). Catalysed by phytoene desaturase: Afer_0470.
Step 11: all-trans-zeta-Carotene => all-trans-Neurosporene. all-trans-zeta-Carotene + Reduced acceptor + Oxygen <=> all-trans-Neurosporene + 2 H2O + Acceptor (R04798, EC 1.3.99.26, 1.3.99.28, 1.3.99.31). Catalysed by phytoene desaturase: Afer_0470.
Step 12: all-trans-Neurosporene => Lycopene. all-trans-Neurosporene + Reduced acceptor + Oxygen <=> Lycopene + Acceptor + 2 H2O (R04800, EC 1.3.99.26, 1.3.99.31). Catalysed by phytoene desaturase: Afer_0470.

[Reaction sequence 2 (genes listed for only part of it)]
Step 1: Lycopene => gamma-Carotene. Reaction R05341.
Step 2: gamma-Carotene => beta-Carotene. Reaction R03824.
Step 3: beta-Carotene => beta-Cryptoxanthin. beta-Carotene + 2 Reduced ferredoxin + H+ + Oxygen <=> beta-Cryptoxanthin + 2 Oxidized ferredoxin + H2O (R07558, EC 1.14.15.24). Catalysed by beta-carotene 3-hydroxylase: Afer_0482.
Step 4: beta-Cryptoxanthin => Zeaxanthin. beta-Cryptoxanthin + 2 Reduced ferredoxin + H+ + Oxygen <=> Zeaxanthin + 2 Oxidized ferredoxin + H2O (R07559, EC 1.14.15.24). Catalysed by beta-carotene 3-hydroxylase: Afer_0482.

[Further reactions]
- Glucosyl-4,4'-diaponeurosporenoate <=> Staphyloxanthin (R07656, EC 2.3.1.-). Catalysed by glycosyl-4,4'-diaponeurosporenoate acyltransferase: Afer_0862.
- alpha-Carotene => Zeinoxanthin. alpha-Carotene + 2 Reduced ferredoxin + H+ + Oxygen <=> Zeinoxanthin + 2 Oxidized ferredoxin + H2O (R07530, EC 1.14.15.24). Catalysed by beta-carotene 3-hydroxylase: Afer_0482.
- Canthaxanthin => Phoenicoxanthin. Canthaxanthin + 2 Reduced ferredoxin + H+ + Oxygen <=> Phoenicoxanthin + 2 Oxidized ferredoxin + H2O (R07568, EC 1.14.15.24). Catalysed by beta-carotene 3-hydroxylase: Afer_0482.
- Phoenicoxanthin => Astaxanthin. Phoenicoxanthin + 2 Reduced ferredoxin + H+ + Oxygen <=> Astaxanthin + 2 Oxidized ferredoxin + H2O (R07572, EC 1.14.15.24). Catalysed by beta-carotene 3-hydroxylase: Afer_0482.
- Prephytoene diphosphate => 15-cis-Phytoene. Prephytoene diphosphate <=> all-trans-Phytoene + Diphosphate (R07270, EC 2.5.1.32). Catalysed by 15-cis-phytoene synthase: Afer_0469.
- alpha-Cryptoxanthin => Lutein. alpha-Cryptoxanthin + 2 Reduced ferredoxin + H+ + Oxygen <=> Lutein + 2 Oxidized ferredoxin + H2O (R07851, EC 1.14.15.24). Catalysed by beta-carotene 3-hydroxylase: Afer_0482.
- Echinenone => 3'-Hydroxyechinenone. Echinenone + 2 Reduced ferredoxin + H+ + Oxygen <=> 3'-Hydroxyechinenone + 2 Oxidized ferredoxin + H2O (R07561, EC 1.14.15.24). Catalysed by beta-carotene 3-hydroxylase: Afer_0482.
- 3'-Hydroxyechinenone => Adonixanthin. 3'-Hydroxyechinenone + 2 Reduced ferredoxin + H+ + Oxygen <=> Adonixanthin + 2 Oxidized ferredoxin + H2O (R07569, EC 1.14.15.24). Catalysed by beta-carotene 3-hydroxylase: Afer_0482.
- Echinenone => 3-Hydroxyechinenone. Echinenone + 2 Reduced ferredoxin + H+ + Oxygen <=> 3-Hydroxyechinenone + 2 Oxidized ferredoxin + H2O (R07562, EC 1.14.15.24). Catalysed by beta-carotene 3-hydroxylase: Afer_0482.
- 3-Hydroxyechinenone => Adonixanthin. 3-Hydroxyechinenone + 2 Reduced ferredoxin + H+ + Oxygen <=> Adonixanthin + 2 Oxidized ferredoxin + H2O (R07570, EC 1.14.15.24). Catalysed by beta-carotene 3-hydroxylase: Afer_0482.

Name of this pathway: Carotenoid biosynthesis - Acidimicrobium ferrooxidans
KEGG pathway afo00906
Class: Metabolism > Metabolism of terpenoids and polyketides

[Modules complete in this genome]
- Lycopene biosynthesis, geranylgeranyl-PP => lycopene (M00097)
